EMBL GEMs Marinobacter segnicrescens CGMCC 1 6489: TCA cycle
Organism: Marinobacter segnicrescens CGMCC 1 6489
3 reactions and 5 genes.
The model file names no subsystems; reactions are grouped by the subsystem or pathway that their identifiers have in BiGG, VMH, KEGG or MetaCyc, so a group may be only a fragment of its pathway.

1. Pyruvate carboxylase (PC), EC 6.4.1.1
   ATP + Bicarbonate + Pyruvate => ADP + H+ + Oxaloacetate + Phosphate  (cytosol)
   Genes: WP_091848920.1 or WP_091848922.1

2. Pyruvate dehydrogenase (dihydrolipoamide dehydrogenase) reversible (PDHcr), EC 1.8.1.4
   NAD+ + Dihydrolipoamide => H+ + NADH + Lipoamide  (cytosol)
   Genes: WP_091848243.1 or WP_091851765.1

3. Oxoglutarate dehydrogenase (lipoamide) (AKGDa), EC 1.2.4.2
   2-Oxoglutarate + H+ + Lipoamide <=> CO2 + S Succinyldihydrolipoamide  (cytosol)
   Genes: WP_091848245.1